Organism: Bordetella genomosp. 4. Proteins placed by automatic annotation (unreviewed entries).

Sub-pathway: AMP from ADP
Step 1 of 1: adenylate kinase (EC 2.7.4.3). Genes: adk (CAL20_14005, A0A261U4J1)
  AMP + ATP = 2 ADP [RHEA:12973]

Sub-pathway: AMP from adenine
Step 1 of 1: adenine phosphoribosyltransferase (EC 2.4.2.7). Genes: apt (CAL20_03360, A0A261US32)
  AMP + diphosphate = 5-phospho-alpha-D-ribose 1-diphosphate + adenine [RHEA:16609]

Pathway: AMP biosynthesis via salvage pathway (purine metabolism) in Bordetella genomosp. 4.
